AGORA2 Klebsiella michiganensis FDAARGOS 66: Vitamin B12 metabolism
Organism: Klebsiella michiganensis FDAARGOS 66
28 reactions and 20 genes.
Reactions are grouped by the subsystem they have in other AGORA2 strains.

- ATP + Cobinamide + H+ <-> Adenosyl cobinamide + triphosphate(5-) in the cytoplasm. Cobinamide adenyltransferase (EC 2.5.1.17), encoded by Klebsiella_michiganensis_FDAARGOS_66__.RAST.CDS.3720 or Klebsiella_michiganensis_FDAARGOS_66__.RAST.CDS.4466.
- Adenosyl cobinamide + ATP -> Adenosyl cobinamide phosphate + ADP + H+ in the cytoplasm. Adenosyl cobinamide kinase (EC 2.7.1.156), encoded by Klebsiella_michiganensis_FDAARGOS_66__.RAST.CDS.5827 or Klebsiella_michiganensis_FDAARGOS_66__.RAST.CDS.819.
- Adenosyl cobinamide phosphate + GTP + H+ -> Adenosine-GDP-cobinamide + Diphosphate in the cytoplasm. Adenosyl cobinamide phosphate guanyltransferase (EC 2.7.1.156), encoded by Klebsiella_michiganensis_FDAARGOS_66__.RAST.CDS.819 or Klebsiella_michiganensis_FDAARGOS_66__.RAST.CDS.5827.
- Adenosine-GDP-cobinamide + N1-(alpha-D-ribosyl)-5,6-dimethylbenzimidazole -> Adenosylcobalamin + GMP + H+ in the cytoplasm. Adenosylcobalamin 5-phosphate synthase (EC 3.1.3.73), encoded by Klebsiella_michiganensis_FDAARGOS_66__.RAST.CDS.5826.
- Adenosyl cobinamide + GTP -> Adenosyl cobinamide phosphate + GDP + H+ in the cytoplasm. Adenosyl cobinamide kinase (GTP) (EC 2.7.1.156), encoded by Klebsiella_michiganensis_FDAARGOS_66__.RAST.CDS.819 or Klebsiella_michiganensis_FDAARGOS_66__.RAST.CDS.5827.
- 2 Cob(I)alamin + H+ + NAD+ <-> 2 Cob(II)alamin + NADH in the cytoplasm. NADH cobIIalamin oxidoreductase (EC 1.16.1.4), encoded by Klebsiella_michiganensis_FDAARGOS_66__.RAST.CDS.856.
- cobalt-precorrin 8 <-> Cobyrinate in the cytoplasm. precorrin-8X methylmutase (EC 5.4.1.2), encoded by Klebsiella_michiganensis_FDAARGOS_66__.RAST.CDS.834.
- 2 ATP + Cobyrinate + 2 L-glutamine + H2O -> 2 ADP + Cob(II)yrinate a,c diamide + 2 L-glutamate + H+ + Diphosphate in the cytoplasm. Cob(II)yrinate a,c-diamide synthase (glutamine-hydrolysing) (EC 6.3.1.-), encoded by Klebsiella_michiganensis_FDAARGOS_66__.RAST.CDS.3895.
- 2 S-Adenosyl-L-methionine + Coproporphyrinogen III -> 2 CO2 + 2 5-Deoxyadenosine + 2 L-methionine + Protoporphyrinogen IX in the cytoplasm. Oxygen Independent coproporphyrinogen-III oxidase (EC 1.3.99.22), encoded by Klebsiella_michiganensis_FDAARGOS_66__.RAST.CDS.1966.
- 3 Fumarate + Protoporphyrinogen IX -> Protoporphyrin + 3 Succinate in the cytoplasm. protoporphyrinogen oxidase (anaerobic) (EC 1.3.3.4), encoded by Klebsiella_michiganensis_FDAARGOS_66__.RAST.CDS.2163.
- ATP + Cob(I)yrinate a,c diamide + H+ -> Adenosyl cobyrinate diamide + triphosphate(5-) in the cytoplasm. cob(I)yrinic acid a,c-diamide adenosyltransferase (EC 2.5.1.17), encoded by Klebsiella_michiganensis_FDAARGOS_66__.RAST.CDS.4466 or Klebsiella_michiganensis_FDAARGOS_66__.RAST.CDS.3720.
- Adenosyl cobyrinate diamide + 4 ATP + 4 L-glutamine + 4 H2O -> adenosyl-cobyric acid + 4 ADP + 4 L-glutamate + 4 H+ + 4 phosphate in the cytoplasm. adenosylcobyric acid synthase (glutamine-hydrolysing) (EC 6.3.5.10), encoded by Klebsiella_michiganensis_FDAARGOS_66__.RAST.CDS.820.
- adenosyl-cobyric acid + 1-Aminopropan-2-ol + ATP -> Adenosyl cobinamide + ADP + H+ + phosphate in the cytoplasm. adenosylcobinamide-phosphate synthase (EC 6.3.1.10), encoded by Klebsiella_michiganensis_FDAARGOS_66__.RAST.CDS.835.
- adenosyl-cobyric acid + D-1-Aminopropan-2-ol O-phosphate + ATP -> Adenosyl cobinamide phosphate + ADP + H+ + phosphate in the cytoplasm. adenosylcobinamide-phosphate synthase (EC 6.3.1.10), encoded by Klebsiella_michiganensis_FDAARGOS_66__.RAST.CDS.835.
- S-Adenosyl-L-methionine + Precorrin 3B -> S-Adenosyl-L-homocysteine + 3 H+ + Precorrin 4 in the cytoplasm. precorrin-3B C17-methyltransferase (EC 2.1.1.131), encoded by Klebsiella_michiganensis_FDAARGOS_66__.RAST.CDS.828.
- S-Adenosyl-L-methionine + Precorrin 1 <-> S-Adenosyl-L-homocysteine + dihydrosirohydrochlorin in the cytoplasm. S adenosyl L methionine precorrin 1 C methyltransferase, encoded by Klebsiella_michiganensis_FDAARGOS_66__.RAST.CDS.1484 or Klebsiella_michiganensis_FDAARGOS_66__.RAST.CDS.762.
- S-Adenosyl-L-methionine + Uroporphyrinogen III <-> S-Adenosyl-L-homocysteine + H+ + Precorrin 1 in the cytoplasm. S adenosyl L methionine uroporphyrinogen III C methyltransferase, encoded by Klebsiella_michiganensis_FDAARGOS_66__.RAST.CDS.762 or Klebsiella_michiganensis_FDAARGOS_66__.RAST.CDS.1484.
- S-Adenosyl-L-methionine + dihydrosirohydrochlorin -> S-Adenosyl-L-homocysteine + H+ + Precorrin 3 A in the cytoplasm. precorrin-2 C20-methyltransferase (EC 2.1.1.130), encoded by Klebsiella_michiganensis_FDAARGOS_66__.RAST.CDS.825.
- S-Adenosyl-L-methionine + Precorrin 4 -> S-Adenosyl-L-homocysteine + H+ + Precorrin 5 in the cytoplasm. precorrin-4 C11-methyltransferase (EC 2.1.1.133), encoded by Klebsiella_michiganensis_FDAARGOS_66__.RAST.CDS.830.
- H+ + Precorrin 8 -> Hydrogenobyrinate in the cytoplasm. precorrin-8X methylmutase (EC 5.4.1.2), encoded by Klebsiella_michiganensis_FDAARGOS_66__.RAST.CDS.834.
- 2 ATP + 2 L-glutamine + H2O + Hydrogenobyrinate -> 2 ADP + 2 L-glutamate + H+ + Hydrogenobyrinate a,c diamide + Diphosphate in the cytoplasm. Hydrogenobyrinate  <=> Hydrogenobyrinate a,c diamide (EC 6.3.5.9, 6.3.5.11), encoded by Klebsiella_michiganensis_FDAARGOS_66__.RAST.CDS.3895.
- N1-(5-Phospho-alpha-D-ribosyl)-5,6-dimethylbenzimidazole + H2O -> phosphate + N1-(alpha-D-ribosyl)-5,6-dimethylbenzimidazole in the cytoplasm. alpha-ribazole 5-phosphate phosphatase (EC 3.1.3.-), encoded by Klebsiella_michiganensis_FDAARGOS_66__.RAST.CDS.3643.
- Co2+ + sirohydrochlorin -> cobalt-precorrin 2 + H+ in the cytoplasm. sirohydrochlorin cobaltochelatase, irreversible (EC 4.99.1.3), encoded by Klebsiella_michiganensis_FDAARGOS_66__.RAST.CDS.826.
- S-Adenosyl-L-methionine + cobalt-precorrin 2 -> S-Adenosyl-L-homocysteine + cobalt-precorrin 3 + H+ in the cytoplasm. precorrin-2 C20-methyltransferase (EC 2.1.1.130), encoded by Klebsiella_michiganensis_FDAARGOS_66__.RAST.CDS.825.
- S-Adenosyl-L-methionine + cobalt-precorrin 3 -> S-Adenosyl-L-homocysteine + cobalt-precorrin 4 in the cytoplasm. precorrin-3B C17-methyltransferase (EC 2.1.1.131), encoded by Klebsiella_michiganensis_FDAARGOS_66__.RAST.CDS.828.
- S-Adenosyl-L-methionine + cobalt-precorrin 4 -> S-Adenosyl-L-homocysteine + cobalt-precorrin 5 + H+ in the cytoplasm. precorrin-4 C11-methyltransferase (EC 2.1.1.133), encoded by Klebsiella_michiganensis_FDAARGOS_66__.RAST.CDS.830.
- Fe2+ + sirohydrochlorin -> 3 H+ + Siroheme in the cytoplasm. sirohydrochlorin ferrochelatase (EC 2.1.1.107, 1.3.1.76, 4.99.1.4), encoded by Klebsiella_michiganensis_FDAARGOS_66__.RAST.CDS.1484 or Klebsiella_michiganensis_FDAARGOS_66__.RAST.CDS.762 or Klebsiella_michiganensis_FDAARGOS_66__.RAST.CDS.826.
- H+ + L-Threonine O-3-phosphate -> D-1-Aminopropan-2-ol O-phosphate + CO2 in the cytoplasm. threonine-phosphate decarboxylase (EC 4.1.1.81), encoded by Klebsiella_michiganensis_FDAARGOS_66__.RAST.CDS.862.